One subsystem of EMBL GEMs Jiangella gansuensis DSM 44835, a genome-scale metabolic model of Jiangella gansuensis DSM 44835: 11 reactions and 14 genes.
The model file names no subsystems; reactions are grouped by the subsystem or pathway that their identifiers have in BiGG, VMH, KEGG or MetaCyc, so a group may be only a fragment of its pathway.

reaction | equation | compartment | EC | gene rule | PMID
2-dehydro-3-deoxy-phosphogluconate aldolase | 2-Dehydro-3-deoxy-D-gluconate 6-phosphate -> Glyceraldehyde 3-phosphate + Pyruvate | cytosol | 4.1.2.55 | WP_026875649.1 | -
Transaldolase | Glyceraldehyde 3-phosphate + Sedoheptulose 7-phosphate <-> D-Erythrose 4-phosphate + D-Fructose 6-phosphate | cytosol | 2.2.1.2 | WP_026875728.1 | -
Sedoheptulose 1,7-bisphosphate D-glyceraldehyde-3-phosphate-lyase | Sedoheptulose 1,7-bisphosphate <-> Dihydroxyacetone phosphate + D-Erythrose 4-phosphate | cytosol | 4.1.2.13 | WP_026875037.1 | -
Transketolase | D-Erythrose 4-phosphate + D-Xylulose 5-phosphate <-> D-Fructose 6-phosphate + Glyceraldehyde 3-phosphate | cytosol | 2.2.1.1 | WP_026875729.1 or WP_026876026.1 | -
Transketolase | Alpha-D-Ribose 5-phosphate + D-Xylulose 5-phosphate <-> Glyceraldehyde 3-phosphate + Sedoheptulose 7-phosphate | cytosol | 2.2.1.1 | WP_026875729.1 or WP_026876026.1 | -
Phosphofructokinase (s7p) | ATP + Sedoheptulose 7-phosphate -> ADP + H+ + Sedoheptulose 1,7-bisphosphate | cytosol | 2.7.1.11 | WP_026876978.1 | -
Glucose 6-phosphate dehydrogenase | D-Glucose 6-phosphate + NADP+ <-> 6-phospho-D-glucono-1,5-lactone + H+ + NADPH | cytosol | 1.1.1.49 | WP_026875726.1 | -
6-phosphogluconolactonase | 6-phospho-D-glucono-1,5-lactone + H2O -> 6-Phospho-D-gluconate + H+ | cytosol | 3.1.1.31 | WP_026875725.1 or WP_035812952.1 | -
Phosphogluconate dehydrogenase | 6-Phospho-D-gluconate + NADP+ -> CO2 + NADPH + D-Ribulose 5-phosphate | cytosol | 1.1.1.44 | WP_026874096.1 or WP_026876096.1 | -
Ribulose 5-phosphate 3-epimerase | D-Ribulose 5-phosphate <-> D-Xylulose 5-phosphate | cytosol | 5.1.3.1 | WP_026877032.1 | -
Ribose-5-phosphate isomerase | Alpha-D-Ribose 5-phosphate <-> D-Ribulose 5-phosphate | cytosol | 5.3.1.6 | WP_026874728.1 or WP_026875241.1 | -

Subsystem: Pentose phosphate pathway